L-valine biosynthesis in Streptomyces katrae

Class: Amino-acid biosynthesis. Proteins placed by automatic annotation (unreviewed entries).

Sub-pathway: L-valine from pyruvate
Step 1 of 4: acetolactate synthase (EC 2.2.1.6). Genes: VR44_24235 (A0A0F4J4Z1), VR44_24230 (A0A0F4J547)
  2 pyruvate + H(+) = (2S)-2-acetolactate + CO2 [RHEA:25249]
Step 2 of 4: ketol-acid reductoisomerase (NADP(+)) (EC 1.1.1.86); ketol-acid reductoisomerase [NAD(P)(+)] (EC 1.1.1.383). Genes: ilvC (VR44_24225, A0A0F4J3E1)
  (2R)-2,3-dihydroxy-3-methylbutanoate + NADP(+) = (2S)-2-acetolactate + NADPH + H(+) [RHEA:22068]
  (2R,3R)-2,3-dihydroxy-3-methylpentanoate + NADP(+) = (S)-2-ethyl-2-hydroxy-3-oxobutanoate + NADPH + H(+) [RHEA:13493]
Step 3 of 4: dihydroxy-acid dehydratase (EC 4.2.1.9). Genes: ilvD (VR44_33045, A0A0F4IUS4)
  (2R)-2,3-dihydroxy-3-methylbutanoate = 3-methyl-2-oxobutanoate + H2O [RHEA:24809]
  (2R,3R)-2,3-dihydroxy-3-methylpentanoate = (S)-3-methyl-2-oxopentanoate + H2O [RHEA:27694]
Step 4 of 4: branched-chain-amino-acid transaminase (EC 2.6.1.42). Genes: VR44_08190 (A0A0F4JR45)
  L-isoleucine + 2-oxoglutarate = (S)-3-methyl-2-oxopentanoate + L-glutamate [RHEA:24801]
  L-leucine + 2-oxoglutarate = 4-methyl-2-oxopentanoate + L-glutamate [RHEA:18321]
  L-valine + 2-oxoglutarate = 3-methyl-2-oxobutanoate + L-glutamate [RHEA:24813]
